# Bag3
Organism: Rattus norvegicus (translated from human by orthology)
Evidence: text mining, prediction, high-throughput screens or automatic expansion of pathway diagrams; not curated as such by hand
Identifier: A6IA08

Text-mined or predicted regulation:
1. A6JJR8 acts on Bag3 [NetworKIN; PMID 17570479]
2. Cdk1 (Cyclin-dependent kinase 1) acts on Bag3 [NetworKIN, REACH, Sparser; PMID 17570479]
3. Gsk3b acts on Bag3 [NetworKIN; PMID 17570479]
4. Egr1 induces transcription of Bag3 [ExTRI, PAZAR, DoRothEA confidence D; PMID 18469860]
5. Tfap2a induces transcription of Bag3 [ExTRI; PMID 19282432]
6. Transcription factors without a cited paper, each regulates transcription of Bag3: A0A0A0MY02, Klf6, Mnt [ReMap, DoRothEA confidence D]; A0A8I5ZMQ8, Esr1, Ets1, Fos, Foxa1, Gata2, Gata3, Hnf4a, Mitf, Tfap2c [PAZAR, DoRothEA confidence D]; A6KC47 [PAZAR, ReMap, DoRothEA confidence B]; Zfp263 [ENCODE-proximal, HOCOMOCO, PAZAR, DoRothEA confidence C]